A KEGG organism pathway
Organism: Sulfuriferula nivalis (Prokaryotes > Bacteria > Betaproteobacteria > Sulfuriferula)
Genes are placed on KEGG's reference pathway by orthology. The organism may not use every step.
Only part of this genome's gene assignments is listed here.

[Reactions]
* Acrylamide => Acrylic acid. Acrylic acid + Ammonia <=> Acrylamide + H2O (R05551, EC 3.5.1.4). Catalysed by amidase: amiE (SFSGTM_14190).
* 2-Phenylacetamide => Phenylacetic acid. 2-Phenylacetamide + H2O <=> Phenylacetic acid + Ammonia (R02540, EC 3.5.1.4). Catalysed by amidase: amiE.

This pathway is Styrene degradation - Sulfuriferula nivalis.
KEGG pathway sniv00643
Class: Metabolism > Xenobiotics biodegradation and metabolism
